Histidine metabolism in unclassified Lachnospiraceae (metagenomic species pangenome msp_0496)
Subsystem of Gut microbiome atlas model msp_0496, a genome-scale metabolic model of unclassified Lachnospiraceae (metagenomic species pangenome msp_0496). It holds 11 reactions.
The model file names no subsystems; reactions are grouped by the subsystem or pathway that their identifiers have in BiGG, VMH, KEGG or MetaCyc, so a group may be only a fragment of its pathway.

1. 1-(5-Phospho-D-ribosyl)-ATP:pyrophosphate phosphoribosyl-transferase, EC 2.4.2.17
   ATP + PRPP -> PPi + Phosphoribosyl-ATP  (cytosol)

2. Phosphoribosyl-ATP pyrophosphohydrolase, EC 3.6.1.31
   H2O + Phosphoribosyl-ATP -> PPi + Phosphoribosyl-AMP  (cytosol)

3. 1-(5-phospho-D-ribosyl)-AMP 1,6-hydrolase, EC 3.5.4.19
   H2O + Phosphoribosyl-AMP <-> phosphoribosylformiminoaicar-phosphate  (cytosol)

4. N-(5'-Phospho-D-ribosylformimino)-5-amino-1-, EC 5.3.1.16
   phosphoribosylformiminoaicar-phosphate <-> phosphoribulosylformimino-AICAR-phosphate  (cytosol)

5. Imidazole-glycerol-3-phosphate synthase, EC 2.4.2.-, 4.1.3.-, 4.3.2.10
   L-Glutamine + phosphoribulosylformimino-AICAR-phosphate -> L-Glutamate + H+ + D-erythro-imidazol-glycerol-phosphate + AICAR  (cytosol)

6. 5-Formiminotetrahydrofolate:L-glutamate N-formiminotransferase, EC 2.1.2.5
   L-Glutamate + 5-Formiminotetrahydrofolate <-> Tetrahydrofolate + N-Formimino-L-glutamate  (cytosol)

7. 5-Amino-2-oxopentanoate:2-oxoglutarate aminotransferase, EC 2.6.1.9
   2-Oxoglutarate + L-histidinol-phosphate <-> L-Glutamate + imidazole acetol-phosphate  (cytosol)

8. D-erythro-1-(Imidazol-4-yl)glycerol 3-phosphate hydro-lyase, EC 4.2.1.19
   D-erythro-imidazol-glycerol-phosphate -> H2O + imidazole acetol-phosphate  (cytosol)

9. Nalpha-(beta-alanyl)-L-histidine hydrolase, EC 3.4.13.3, 3.4.13.20
   H2O + Carnosine <-> beta-Alanine + L-Histidine  (cytosol)

10. L-Histidine ammonia-lyase, EC 4.3.1.3
   L-Histidine <-> NH3 + Urocanate  (cytosol)

11. L-Histidinol-phosphate phosphohydrolase, EC 3.1.3.15
   H2O + L-histidinol-phosphate -> Phosphate + H+ + L-Histidinol  (cytosol)